A KEGG organism pathway
Organism: Flavobacterium endoglycinae (Prokaryotes > Bacteria > Bacteroidota > Flavobacterium)
Projected from a reference pathway through KEGG orthologs, so not all of it need apply to this organism.

Reactions:
  UDP-N-acetyl-alpha-D-glucosamine => UDP-N-acetyl-3-(1-carboxyvinyl)-D-glucosamine. Phosphoenolpyruvate + UDP-N-acetyl-alpha-D-glucosamine <=> UDP-N-acetyl-3-(1-carboxyvinyl)-D-glucosamine + Orthophosphate (R00660, EC 2.5.1.7). Catalysed by UDP-N-acetylglucosamine 1-carboxyvinyltransferase: murA (J0383_15325).
  UDP-N-acetyl-3-(1-carboxyvinyl)-D-glucosamine => UDP-N-acetylmuramate. UDP-N-acetylmuramate + NAD+ <=> UDP-N-acetyl-3-(1-carboxyvinyl)-D-glucosamine + NADH + H+ (R03191, EC 1.3.1.98). Catalysed by UDP-N-acetylmuramate dehydrogenase: murB (J0383_14940).
  UDP-N-acetylmuramate => UDP-N-acetylmuramoyl-L-alanine. ATP + UDP-N-acetylmuramate + L-Alanine <=> ADP + Orthophosphate + UDP-N-acetylmuramoyl-L-alanine (R03193, EC 6.3.2.8). Catalysed by UDP-N-acetylmuramate--alanine ligase: J0383_06545.
  UDP-N-acetylmuramoyl-L-alanine => UDP-N-acetylmuramoyl-L-alanyl-D-glutamate. ATP + UDP-N-acetylmuramoyl-L-alanine + D-Glutamate <=> ADP + Orthophosphate + UDP-N-acetylmuramoyl-L-alanyl-D-glutamate (R02783, EC 6.3.2.9). Catalysed by UDP-N-acetylmuramoylalanine--D-glutamate ligase: murD (J0383_06565).
  UDP-N-acetylmuramoyl-L-alanyl-gamma-D-glutamyl-L-lysine + D-Alanyl-D-alanine => UDPMurNAc(oyl-L-Ala-D-gamma-Glu-L-Lys-D-Ala-D-Ala). ATP + UDP-N-acetylmuramoyl-L-alanyl-gamma-D-glutamyl-L-lysine + D-Alanyl-D-alanine <=> ADP + Orthophosphate + UDPMurNAc(oyl-L-Ala-D-gamma-Glu-L-Lys-D-Ala-D-Ala) (R04573, EC 6.3.2.10). Catalysed by Alr-MurF fusion protein: J0383_09440; UDP-N-acetylmuramoyl-tripeptide--D-alanyl-D-alanine ligase: J0383_08100.
  UDPMurNAc(oyl-L-Ala-D-gamma-Glu-L-Lys-D-Ala-D-Ala) + di-trans,poly-cis-Undecaprenyl phosphate => MurAc(oyl-L-Ala-D-gamma-Glu-L-Lys-D-Ala-D-Ala)-diphospho-undecaprenol. UDPMurNAc(oyl-L-Ala-D-gamma-Glu-L-Lys-D-Ala-D-Ala) + di-trans,poly-cis-Undecaprenyl phosphate <=> UMP + MurAc(oyl-L-Ala-D-gamma-Glu-L-Lys-D-Ala-D-Ala)-diphospho-undecaprenol (R05629, EC 2.7.8.13). Catalysed by phospho-N-acetylmuramoyl-pentapeptide-transferase: J0383_06575.
  MurAc(oyl-L-Ala-D-gamma-Glu-L-Lys-D-Ala-D-Ala)-diphospho-undecaprenol => Undecaprenyl-diphospho-N-acetylmuramoyl-(N-acetylglucosamine)-L-alanyl-gamma-D-glutamyl-L-lysyl-D-alanyl-D-alanine. MurAc(oyl-L-Ala-D-gamma-Glu-L-Lys-D-Ala-D-Ala)-diphospho-undecaprenol + UDP-N-acetyl-alpha-D-glucosamine <=> Undecaprenyl-diphospho-N-acetylmuramoyl-(N-acetylglucosamine)-L-alanyl-gamma-D-glutamyl-L-lysyl-D-alanyl-D-alanine + UDP (R05662, EC 2.4.1.227). Catalysed by UDP-N-acetylglucosamine--N-acetylmuramyl-(pentapeptide) pyrophosphoryl-undecaprenol N-acetylglucosamine transferase: murG (J0383_06550).
  UDP-N-acetylmuramoyl-L-alanyl-D-glutamate => UDP-N-acetylmuramoyl-L-alanyl-gamma-D-glutamyl-meso-2,6-diaminopimelate. ATP + UDP-N-acetylmuramoyl-L-alanyl-D-glutamate + meso-2,6-Diaminoheptanedioate <=> ADP + Orthophosphate + UDP-N-acetylmuramoyl-L-alanyl-gamma-D-glutamyl-meso-2,6-diaminopimelate (R02788, EC 6.3.2.13). Catalysed by UDP-N-acetylmuramoyl-L-alanyl-D-glutamate--2,6-diaminopimelate ligase: J0383_06580.
  UDP-N-acetylmuramoyl-L-alanyl-gamma-D-glutamyl-meso-2,6-diaminopimelate + D-Alanyl-D-alanine => UDP-N-acetylmuramoyl-L-alanyl-D-glutamyl-6-carboxy-L-lysyl-D-alanyl-D-alanine. ATP + UDP-N-acetylmuramoyl-L-alanyl-gamma-D-glutamyl-meso-2,6-diaminopimelate + D-Alanyl-D-alanine <=> ADP + Orthophosphate + UDP-N-acetylmuramoyl-L-alanyl-D-glutamyl-6-carboxy-L-lysyl-D-alanyl-D-alanine (R04617, EC 6.3.2.10). Catalysed by Alr-MurF fusion protein: J0383_09440; UDP-N-acetylmuramoyl-tripeptide--D-alanyl-D-alanine ligase: J0383_08100.
  UDP-N-acetylmuramoyl-L-alanyl-D-glutamyl-6-carboxy-L-lysyl-D-alanyl-D-alanine + di-trans,poly-cis-Undecaprenyl phosphate => Undecaprenyl-diphospho-N-acetylmuramoyl-L-alanyl-D-glutamyl-meso-2,6-diaminopimeloyl-D-alanyl-D-alanine. UDP-N-acetylmuramoyl-L-alanyl-D-glutamyl-6-carboxy-L-lysyl-D-alanyl-D-alanine + di-trans,poly-cis-Undecaprenyl phosphate <=> UMP + Undecaprenyl-diphospho-N-acetylmuramoyl-L-alanyl-D-glutamyl-meso-2,6-diaminopimeloyl-D-alanyl-D-alanine (R05630, EC 2.7.8.13). Catalysed by phospho-N-acetylmuramoyl-pentapeptide-transferase: J0383_06575.
  Undecaprenyl-diphospho-N-acetylmuramoyl-L-alanyl-D-glutamyl-meso-2,6-diaminopimeloyl-D-alanyl-D-alanine => Undecaprenyl-diphospho-N-acetylmuramoyl-(N-acetylglucosamine)-L-alanyl-D-glutamyl-meso-2,6-diaminopimeloyl-D-alanyl-D-alanine. Undecaprenyl-diphospho-N-acetylmuramoyl-L-alanyl-D-glutamyl-meso-2,6-diaminopimeloyl-D-alanyl-D-alanine + UDP-N-acetyl-alpha-D-glucosamine <=> Undecaprenyl-diphospho-N-acetylmuramoyl-(N-acetylglucosamine)-L-alanyl-D-glutamyl-meso-2,6-diaminopimeloyl-D-alanyl-D-alanine + UDP (R05032, EC 2.4.1.227). Catalysed by UDP-N-acetylglucosamine--N-acetylmuramyl-(pentapeptide) pyrophosphoryl-undecaprenol N-acetylglucosamine transferase: murG.
  UDP-N-acetyl-3-(1-carboxyvinyl)-D-glucosamine => UDP-N-acetylmuramate. UDP-N-acetylmuramate + NADP+ <=> UDP-N-acetyl-3-(1-carboxyvinyl)-D-glucosamine + NADPH + H+ (R03192, EC 1.3.1.98). Catalysed by UDP-N-acetylmuramate dehydrogenase: murB.
  D-Alanine <=> D-Alanyl-D-alanine. ATP + 2 D-Alanine <=> ADP + Orthophosphate + D-Alanyl-D-alanine (R01150, EC 6.3.2.4). Catalysed by D-alanine-D-alanine ligase: J0383_02315.
  trans,trans-Farnesyl diphosphate => di-trans,poly-cis-Undecaprenyl diphosphate. trans,trans-Farnesyl diphosphate + 8 Isopentenyl diphosphate <=> di-trans,poly-cis-Undecaprenyl diphosphate + 8 Diphosphate (R06447, EC 2.5.1.31). Catalysed by undecaprenyl diphosphate synthase: J0383_07125.
  di-trans,poly-cis-Undecaprenyl diphosphate => di-trans,poly-cis-Undecaprenyl phosphate. di-trans,poly-cis-Undecaprenyl diphosphate + H2O <=> di-trans,poly-cis-Undecaprenyl phosphate + Orthophosphate (R05627, EC 3.6.1.27). Catalysed by undecaprenyl-diphosphatase: J0383_13180; undecaprenyl-diphosphatase: J0383_06705.

Other genes on the map:
  mtgA (J0383_12955): monofunctional biosynthetic peptidoglycan transglycosylase [K03814; EC 2.4.99.28]
  J0383_11685: transglycosylase domain-containing protein [K05366; EC 2.4.99.28, 3.4.16.4]
  pbpC (J0383_08245): penicillin-binding protein 1C [K05367; EC 2.4.99.28]
  J0383_06555: FtsW/RodA/SpoVE family cell cycle protein [K03588; EC 2.4.99.28]
  J0383_08630: rod shape-determining protein RodA [K05837; EC 2.4.99.28]
  mrdA (J0383_08625): penicillin-binding protein 2 [K05515; EC 3.4.16.4]
  J0383_06585: transpeptidase family protein [K03587; EC 3.4.16.4]

This pathway is Peptidoglycan biosynthesis - Flavobacterium endoglycinae.
KEGG pathway fen00550
Class: Metabolism > Glycan biosynthesis and metabolism

Peptidoglycan is a macromolecule made of long aminosugar strands cross-linked by short peptides. It forms the cell wall in bacteria surrounding the cytoplasmic membrane. The glycan strands are typically comprised of repeating N-acetylglucosamine (GlcNAc) and N-acetylmuramic acid (MurNAc) disaccharides. Each MurNAc is linked to a peptide of three to five amino acid residues. Disaccharide subunits are first assembled on the cytoplasmic side of the bacterial membrane on a polyisoprenoid anchor (lipid I and II). Polymerization of disaccharide subunits by transglycosylases and cross-linking of glycan strands by transpeptidases occur on the other side of the membrane. Bacterial cell wall biosynthesis inhibitors form a major class of antibiotics.
